Tryptophan metabolism in Enterobacter hormaechei ATCC 49162
Subsystem of AGORA2 Enterobacter hormaechei ATCC 49162, a genome-scale metabolic model of Enterobacter hormaechei ATCC 49162, version 2.01. It holds 16 reactions and 27 genes.

1. 5-Hydroxy-L-Tryptophan Decarboxy-Lyase (5HLTDL), EC 4.1.1.28
   5-hydroxy-L-tryptophan + H+ → CO2 + Serotonin  (cytosol)
   Genes: BH712_RS15330 or ppc

2. 5-Hydroxykynurenamine Decarboxy-Lyase (5HXKYNDCL), EC 4.1.1.28
   5-hydroxykynurenine + H+ → 5-Hydroxykynurenamine + CO2  (cytosol)
   Genes: BH712_RS15330 or ppc

3. Acetyl Coenzyme A C-Acetyltransferase (ACACT1r), EC 2.3.1.9
   2 Acetyl-CoA ⇌ Acetoacetyl-CoA + CoA  (cytosol)
   Genes: (fadA or BH712_RS03115 or fadI or BH712_RS22100 or BH712_RS15705 or BH712_RS16945) or (I6L63_RS03055 or BH712_RS16945 or BH712_RS15705 or BH712_RS22100 or pcaF or BH712_RS03115)

4. anthranilate synthase (ANS), EC 4.1.3.27
   chorismate + L-glutamine → anthranilate + L-glutamate + H+ + Pyruvate  (cytosol)
   Genes: 888063.3.2509_1.peg or 888063.3.2510_2_5.peg

5. anthranilate phosphoribosyltransferase (ANPRT), EC 2.4.2.18
   anthranilate + 5-Phospho-alpha-D-ribose 1-diphosphate → Diphosphate + N-(5-Phospho-D-ribosyl)anthranilate  (cytosol)
   Genes: 888063.3.2510_2_5.peg

6. phosphoribosylanthranilate isomerase (PRAI), EC 5.3.1.24
   N-(5-Phospho-D-ribosyl)anthranilate ⇌ 1-(2-Carboxyphenylamino)-1-deoxy-D-ribulose 5-phosphate  (cytosol)
   Genes: 888063.3.2511_9_6.peg

7. indole-3-glycerol-phosphate synthase (IGPS), EC 4.1.1.48
   1-(2-Carboxyphenylamino)-1-deoxy-D-ribulose 5-phosphate + H+ → C-(3-Indolyl)-glycerol 3-phosphate + CO2 + H2O  (cytosol)
   Genes: 888063.3.2511_9_6.peg

8. tryptophan synthase (indoleglycerol phosphate) (TRPS1), EC 4.2.1.20
   C-(3-Indolyl)-glycerol 3-phosphate + L-serine → Glyceraldehyde 3-phosphate + H2O + L-tryptophan  (cytosol)
   Genes: 888063.3.2512_11.peg or 888063.3.2513_10.peg

9. (1S,2R)-1-C-(indol-3-yl)glycerol 3-phosphate (TRPS3r), EC 4.2.1.20
   C-(3-Indolyl)-glycerol 3-phosphate ⇌ Glyceraldehyde 3-phosphate + Indole  (cytosol)
   Genes: (BH712_RS01350 and BH712_RS01345) or BH712_RS09440

10. tryptophan synthase (indole) (TRPS2), EC 4.2.1.122, 4.2.1.20
   Indole + L-serine → H2O + L-tryptophan  (cytosol)
   Genes: (BH712_RS01345 and BH712_RS01350) or BH712_RS09440

11. L-Tryptophan Decarboxy-Lyase (LTDCL), EC 4.1.1.28
   H+ + L-tryptophan → CO2 + Tryptamine  (cytosol)
   Genes: BH712_RS15330 or ppc

12. anthranilate synthase 2 (ANS2), EC 4.1.3.27
   chorismate + Ammonium → anthranilate + H2O + H+ + Pyruvate  (cytosol)
   Genes: BH712_RS01365 and BH712_RS01360

13. 5-(2-Formylethyl)-4,6-dihydroxypicolinate: NADP+ Oxidoreductase (FEDHPNTOR)
   5-(beta-Formylethyl)-4,6-dihydroxypicolinate + H2O + NADP+ ⇌ 5-(beta-Carboxyethyl)-4,6-dihydroxypicolinate + 2 H+ + NADPH  (cytosol)
   Genes: BH712_RS19300 or I6L63_RS05495 or asd

14. 5-(2-Formylethyl)-4,6-dihydroxypicolinate: NAD+ Oxidoreductase (FEDHPOR)
   5-(beta-Formylethyl)-4,6-dihydroxypicolinate + H2O + NAD+ ⇌ 5-(beta-Carboxyethyl)-4,6-dihydroxypicolinate + 2 H+ + NADH  (cytosol)
   Genes: BH712_RS19300 or asd or I6L63_RS05495

15. Catalase (HMR_4227), EC 1.11.1.6
   2 3-hydroxyanthranilate + 4 O2 → Cinnavalininate + 2 Hydrogen peroxide + 4 H+ + 2 superoxide  (cytosol)
   Genes: katE or BH712_RS04615 or BH712_RS15315

16. Picolinic Acid Decarboxylase (PCLAD), EC 4.1.1.45
   cis,cis-2-amino-3-(3-oxoprop-1-enyl)but-2-enedioate + H+ → 2-aminomuconate 6-semialdehyde(1-) + CO2  (cytosol)
   Genes: pckA

Genes: BH712_RS15330, ppc, fadA, BH712_RS03115, fadI, BH712_RS22100, BH712_RS15705, BH712_RS16945, I6L63_RS03055, pcaF, 888063.3.2510_2_5.peg, 888063.3.2509_1.peg, BH712_RS01365, BH712_RS01360, BH712_RS19300, I6L63_RS05495, asd, katE, BH712_RS04615, BH712_RS15315, 888063.3.2511_9_6.peg, pckA, 888063.3.2512_11.peg, 888063.3.2513_10.peg, BH712_RS01345, BH712_RS01350, BH712_RS09440